Vitamin B6 metabolism in unclassified Lachnoclostridium (metagenomic species pangenome msp_0233)
Subsystem of Gut microbiome atlas model msp_0233, a genome-scale metabolic model of unclassified Lachnoclostridium (metagenomic species pangenome msp_0233). It holds 8 reactions.
The model file names no subsystems; reactions are grouped by the subsystem or pathway that their identifiers have in BiGG, VMH, KEGG or MetaCyc, so a group may be only a fragment of its pathway.

1. ATP:pyridoxal 5'-phosphotransferase (rxn00124), EC 2.7.1.35
   ATP + Pyridoxal → ADP + Pyridoxal phosphate  (cytosol)

2. ATP:pyridoxal 5'-phosphotransferase (rxn01396), EC 2.7.1.35
   ATP + Pyridoxol → ADP + Pyridoxine phosphate  (cytosol)

3. ATP:pyridoxal 5'-phosphotransferase (rxn01807), EC 2.7.1.35
   ATP + PM → ADP + Pyridoxamine phosphate  (cytosol)

4. 4-phospho-D-erythronate:NAD+ 2-oxidoreductase (rxn02939), EC 1.1.1.290
   NAD + 4-Phosphoerythronate ⇌ NADH + H+ + 2-Oxo-3-hydroxy-4-phosphobutanoate  (cytosol)

5. O-Phospho-4-hydroxy-L-threonine:2-oxoglutarate aminotransferase (rxn03445), EC 2.6.1.52
   2-Oxoglutarate + 4-(Phosphonooxy)-threonine ⇌ L-Glutamate + 2-Oxo-3-hydroxy-4-phosphobutanoate  (cytosol)

6. O-Phospho-4-hydroxy-L-threonine phospho-lyase (adding water) (rxn03446), EC 4.2.3.1
   H2O + 4-(Phosphonooxy)-threonine → Phosphate + H+ + 4-Hydroxy-L-threonine  (cytosol)

7. NAD-dependent threonine 4-phosphate dehydrogenase (rxn03951), EC 1.1.1.262
   NAD + 4-(Phosphonooxy)-threonine ⇌ NADH + H+ + 2-Amino-3-oxo-4-phosphonooxybutyrate  (cytosol)

8. rxn05116
   H+ + 2-Amino-3-oxo-4-phosphonooxybutyrate → CO2 + 3-Amino-2-oxopropyl phosphate  (cytosol)